# Chromatin organisation > nucleosome remodeling > other chromatin remodeling activities > Rad5/16-like group > chromatin remodeling factor (Ris1)

Organism: Oryza sativa Kitaake
Source: MapMan bin assignment (PLAZA 5.0)

Genes assigned to this bin (3):
- OsKitaake04g272800
- OsKitaake08g054400
- OsKitaake01g347800

Identifier: 12.4.8.3.3
Parent bin: Chromatin organisation > nucleosome remodeling > other chromatin remodeling activities > Rad5/16-like group
